Pathway: Ubiquinone and other terpenoid-quinone biosynthesis - Chryseobacterium glaciei
KEGG pathway chh00130
Organism: Chryseobacterium glaciei (Prokaryotes > Bacteria > Bacteroidota > Chryseobacterium)
The steps and any description are KEGG's general ones. This genome's genes are matched to them by orthology.
Class: Metabolism > Metabolism of cofactors and vitamins

[Menaquinone biosynthesis, chorismate (+ polyprenyl-PP) => menaquinol (module M00116, partly present)]
1. Chorismate <=> Isochorismate (R01717, EC 5.4.4.2). Catalysed by isochorismate synthase: A0O34_15365.
2. Isochorismate => 2-Succinyl-5-enolpyruvyl-6-hydroxy-3-cyclohexene-1-carboxylate. Isochorismate + 2-Oxoglutarate <=> 2-Succinyl-5-enolpyruvyl-6-hydroxy-3-cyclohexene-1-carboxylate + CO2 (R08165, EC 2.2.1.9). Catalysed by 2-succinyl-5-enolpyruvyl-6-hydroxy-3-cyclohexene-1-carboxylate synthase: A0O34_09895.
3. 2-Succinyl-5-enolpyruvyl-6-hydroxy-3-cyclohexene-1-carboxylate => (1R,6R)-6-Hydroxy-2-succinylcyclohexa-2,4-diene-1-carboxylate. Reaction R08166. No gene is listed for this step.
4. (1R,6R)-6-Hydroxy-2-succinylcyclohexa-2,4-diene-1-carboxylate => 2-Succinylbenzoate. Reaction R04031. No gene is listed for this step.
5. 2-Succinylbenzoate => 2-Succinylbenzoyl-CoA. ATP + 2-Succinylbenzoate + CoA <=> AMP + Diphosphate + 2-Succinylbenzoyl-CoA (R04030, EC 6.2.1.26). Catalysed by o-succinylbenzoate---CoA ligase: A0O34_12575.
6. 2-Succinylbenzoyl-CoA <=> 1,4-Dihydroxy-2-naphthoyl-CoA. 2-Succinylbenzoyl-CoA <=> 1,4-Dihydroxy-2-naphthoyl-CoA + H2O (R07263, EC 4.1.3.36). Catalysed by naphthoate synthase: A0O34_18840.
7. 1,4-Dihydroxy-2-naphthoyl-CoA => 1,4-Dihydroxy-2-naphthoate. 1,4-Dihydroxy-2-naphthoyl-CoA + H2O <=> 1,4-Dihydroxy-2-naphthoate + CoA (R07262, EC 3.1.2.28). Catalysed by 1,4-dihydroxy-2-naphthoyl-CoA hydrolase: A0O34_15385.
8. 1,4-Dihydroxy-2-naphthoate + all-trans-Polyprenyl diphosphate => Demethylmenaquinol. all-trans-Polyprenyl diphosphate + 1,4-Dihydroxy-2-naphthoate <=> Demethylmenaquinol + Diphosphate + CO2 (R10757, EC 2.5.1.74). Catalysed by 1,4-dihydroxy-2-naphthoate polyprenyltransferase: A0O34_18845.
9. Demethylmenaquinol => Menaquinol. Demethylmenaquinol + S-Adenosyl-L-methionine <=> Menaquinol + S-Adenosyl-L-homocysteine (R09736, EC 2.1.1.163). Catalysed by demethylmenaquinone methyltransferase / 2-methoxy-6-polyprenyl-1,4-benzoquinol methylase: A0O34_01610.

[Further reactions]
- 2-Methoxy-6-all-trans-polyprenyl-1,4-benzoquinol => 5-Methoxy-2-methyl-3-(all-trans-polyprenyl)benzene-1,4-diol. S-Adenosyl-L-methionine + 2-Methoxy-6-all-trans-polyprenyl-1,4-benzoquinol <=> S-Adenosyl-L-homocysteine + 5-Methoxy-2-methyl-3-(all-trans-polyprenyl)benzene-1,4-diol (R09737, EC 2.1.1.201). Catalysed by demethylmenaquinone methyltransferase / 2-methoxy-6-polyprenyl-1,4-benzoquinol methylase: A0O34_01610.
- Phylloquinone => Phylloquinol. Phylloquinone + NADH + H+ <=> Phylloquinol + NAD+ (R03816, EC 1.6.5.2). Catalysed by NAD(P)H dehydrogenase (quinone): A0O34_15875; NAD(P)H dehydrogenase (quinone): A0O34_19990; NAD(P)H dehydrogenase (quinone): A0O34_17705.
- Menaquinone => Menaquinol. Menaquinone + H+ + NADH <=> Menaquinol + NAD+ (R02964, EC 1.6.5.2). Catalysed by NAD(P)H dehydrogenase (quinone): A0O34_15875; NAD(P)H dehydrogenase (quinone): A0O34_19990; NAD(P)H dehydrogenase (quinone): A0O34_17705.
- 3-(4-Hydroxyphenyl)pyruvate => Homogentisate. 3-(4-Hydroxyphenyl)pyruvate + Oxygen <=> Homogentisate + CO2 (R02521, EC 1.13.11.27). Catalysed by 4-hydroxyphenylpyruvate dioxygenase: A0O34_03815.
- 2-Polyprenyl-6-methoxy-1,4-benzoquinone + S-Adenosyl-L-methionine <=> 2-Polyprenyl-3-methyl-6-methoxy-1,4-benzoquinone + S-Adenosyl-L-homocysteine (R08774). Catalysed by demethylmenaquinone methyltransferase / 2-methoxy-6-polyprenyl-1,4-benzoquinol methylase: A0O34_01610.
